Pathway: Sulfur metabolism - Robertmurraya phoenicis
KEGG pathway rpho00920
Organism: Robertmurraya phoenicis (Prokaryotes > Bacteria > Bacilli > Robertmurraya)
Genes are placed on KEGG's reference pathway by orthology. The organism may not use every step.
Only part of this genome's gene assignments is listed here.
Class: Metabolism > Energy metabolism

Cysteine biosynthesis, serine => cysteine (module M00021, complete in this genome):
Step 1: L-Serine => O-Acetyl-L-serine. L-Serine + Acetyl-CoA <=> O-Acetyl-L-serine + CoA (R00586, EC 2.3.1.30). Catalysed by serine O-acetyltransferase: cysE (AA0X71_23965).
Step 2: O-Acetyl-L-serine + Hydrogen sulfide => L-Cysteine. O-Acetyl-L-serine + Hydrogen sulfide <=> L-Cysteine + Acetate (R00897, EC 2.5.1.47). Catalysed by cysteine synthase: cysK (AA0X71_00050).

Modules complete in this genome:
* Cysteine biosynthesis, serine => cysteine (M00021)
